# Amino sugar and nucleotide sugar metabolism - Lentilactobacillus terminaliae
KEGG pathway ltm00520
Organism: Lentilactobacillus terminaliae (Prokaryotes > Bacteria > Bacilli > Lentilactobacillus)
The steps and any description are KEGG's general ones. This genome's genes are matched to them by orthology.
Only part of this genome's gene assignments is listed here.
Class: Metabolism > Glycan biosynthesis and metabolism

## UDP-MurNAc biosynthesis, Fru-6P => UDP-MurNAc (module M00995, complete in this genome)
1) D-Fructose 6-phosphate => D-Glucosamine 6-phosphate. L-Glutamine + D-Fructose 6-phosphate <=> L-Glutamate + D-Glucosamine 6-phosphate (R00768, EC 2.6.1.16). Catalysed by glutamine---fructose-6-phosphate transaminase (isomerizing): glmS (O0236_004210).
2) D-Glucosamine 6-phosphate <=> alpha-D-Glucosamine 1-phosphate. alpha-D-Glucosamine 1-phosphate <=> D-Glucosamine 6-phosphate (R02060, EC 5.4.2.10). Catalysed by phosphoglucosamine mutase: glmM (O0236_004205).
3) alpha-D-Glucosamine 1-phosphate => N-Acetyl-alpha-D-glucosamine 1-phosphate. Acetyl-CoA + alpha-D-Glucosamine 1-phosphate <=> CoA + N-Acetyl-alpha-D-glucosamine 1-phosphate (R05332, EC 2.3.1.157). Catalysed by bifunctional UDP-N-acetylglucosamine pyrophosphorylase / glucosamine-1-phosphate N-acetyltransferase: glmU (O0236_003290).
4) N-Acetyl-alpha-D-glucosamine 1-phosphate => UDP-N-acetyl-alpha-D-glucosamine. UTP + N-Acetyl-alpha-D-glucosamine 1-phosphate <=> Diphosphate + UDP-N-acetyl-alpha-D-glucosamine (R00416, EC 2.7.7.23). Catalysed by bifunctional UDP-N-acetylglucosamine pyrophosphorylase / glucosamine-1-phosphate N-acetyltransferase: glmU.
5) UDP-N-acetyl-alpha-D-glucosamine => UDP-N-acetyl-3-(1-carboxyvinyl)-D-glucosamine. Reaction R00660.
6) UDP-N-acetyl-3-(1-carboxyvinyl)-D-glucosamine => UDP-N-acetylmuramate. UDP-N-acetylmuramate + NAD+ <=> UDP-N-acetyl-3-(1-carboxyvinyl)-D-glucosamine + NADH + H+ (R03191, EC 1.3.1.98). Catalysed by UDP-N-acetylmuramate dehydrogenase: murB (O0236_004180). Alternatively: UDP-N-acetylmuramate + NADP+ <=> UDP-N-acetyl-3-(1-carboxyvinyl)-D-glucosamine + NADPH + H+ (R03192, EC 1.3.1.98). Catalysed by UDP-N-acetylmuramate dehydrogenase: murB.

## Further reactions
  D-Glucose 1-phosphate <=> UDP-glucose. UTP + D-Glucose 1-phosphate <=> Diphosphate + UDP-glucose (R00289, EC 2.7.7.9). Catalysed by UTP--glucose-1-phosphate uridylyltransferase: galU (O0236_004015).
  D-Fructose 6-phosphate <=> D-Mannose 6-phosphate. D-Mannose 6-phosphate <=> D-Fructose 6-phosphate (R00772, EC 5.3.1.8). Catalysed by mannose-6-phosphate isomerase: manA (O0236_008465).
  UDP-glucose <=> UDP-alpha-D-galactose (R00291, EC 5.1.3.2). Catalysed by UDP-glucose 4-epimerase: galE (O0236_003765).
  UDP-N-acetyl-alpha-D-glucosamine <=> UDP-N-acetyl-D-mannosamine (R00420, EC 5.1.3.14). Catalysed by UDP-N-acetylglucosamine 2-epimerase (non-hydrolysing): wecB (O0236_003080).
  N-Acetyl-D-glucosamine 6-phosphate => D-Glucosamine 6-phosphate. N-Acetyl-D-glucosamine 6-phosphate + H2O <=> D-Glucosamine 6-phosphate + Acetate (R02059, EC 3.5.1.25). Catalysed by N-acetylglucosamine-6-phosphate deacetylase: nagA (O0236_003540).
  1,4-beta-D-Xylan => D-Xylose. D-Xylose + 1,4-beta-D-Xylan <=> 1,4-beta-D-Xylan + H2O (R01433, EC 3.2.1.37). Catalysed by xylan 1,4-beta-xylosidase: O0236_001060.
  D-Fructose => D-Fructose 6-phosphate. ATP + D-Fructose <=> ADP + D-Fructose 6-phosphate (R00760, EC 2.7.1.4). Catalysed by fructokinase: scrK (O0236_008480).

## Modules complete in this genome
  UDP-Glc biosynthesis, Glc => UDP-Glc (M00549)
  UDP-GlcNAc biosynthesis, prokaryotes, Fru-6P => UDP-GlcNAc (M00909)
  UDP-MurNAc biosynthesis, Fru-6P => UDP-MurNAc (M00995)
